Pentose phosphate pathway in Bacteroides stercoris ERR1204039
Subsystem of AGORA2 Bacteroides stercoris ERR1204039, a genome-scale metabolic model of Bacteroides stercoris ERR1204039, version 2.01. It holds 20 reactions and 19 genes.

- ATP + 2-deoxy-D-ribose => 2-deoxy-D-ribose 5-phosphate(2-) + ADP + H+ in the cytosol. Deoxyribokinase (EC 2.7.1.15), encoded by ERR1204039.contigs.RAST.CDS.2220 or ERR1204039.contigs.RAST.CDS.1644 or ERR1204039.contigs.RAST.CDS.59.
- 2-deoxy-D-ribose 5-phosphate(2-) <=> Acetaldehyde + Glyceraldehyde 3-phosphate in the cytosol. 2-Deoxy-D-ribose-5-phosphate acetaldehyde-lyase (EC 4.1.2.4), encoded by ERR1204039.contigs.RAST.CDS.3404.
- Glyceraldehyde 3-phosphate + Sedoheptulose 7-phosphate <=> D-Erythrose 4-phosphate + D-Fructose 6-phosphate in the cytosol. Transaldolase (EC 2.2.1.2), encoded by ERR1204039.contigs.RAST.CDS.3036.
- Sedoheptulose 1,7-bisphosphate <=> Dihydroxyacetone phosphate + D-Erythrose 4-phosphate in the cytosol. Sedoheptulose 1,7-bisphosphate D-glyceraldehyde-3-phosphate-lyase (EC 4.1.2.13), encoded by ERR1204039.contigs.RAST.CDS.1318 or ERR1204039.contigs.RAST.CDS.88.
- D-Erythrose 4-phosphate + D-xylulose 5-phosphate(2-) <=> D-Fructose 6-phosphate + Glyceraldehyde 3-phosphate in the cytosol. Transketolase (EC 2.2.1.1), encoded by ERR1204039.contigs.RAST.CDS.900.
- alpha-D-Ribose 5-phosphate + D-xylulose 5-phosphate(2-) <=> Glyceraldehyde 3-phosphate + Sedoheptulose 7-phosphate in the cytosol. Transketolase (EC 2.2.1.1), encoded by ERR1204039.contigs.RAST.CDS.900.
- ATP + Sedoheptulose 7-phosphate => ADP + H+ + Sedoheptulose 1,7-bisphosphate in the cytosol. ATPSedoheptulose 7-phosphate 1-phosphotransferase (EC 2.7.1.11), encoded by ERR1204039.contigs.RAST.CDS.84 or ERR1204039.contigs.RAST.CDS.2412 or ERR1204039.contigs.RAST.CDS.3344.
- 2-Dehydro-3-deoxy-D-gluconate 6-phosphate => Glyceraldehyde 3-phosphate + Pyruvate in the cytosol. 2-dehydro-3-deoxy-phosphogluconate aldolase (EC 4.1.2.14), no gene assigned.
- beta-D-glucose 6-phosphate + NADP+ <=> 6-phospho-D-glucono-1,5-lactone + H+ + NADPH in the cytosol. beta-D-Glucose-6-phosphateNADP+ 1-oxoreductase (EC 1.1.1.49), encoded by ERR1204039.contigs.RAST.CDS.624.
- 6-phospho-D-glucono-1,5-lactone + H2O => 6-Phospho-D-gluconate + H+ in the cytosol. 6-Phosphogluconolactonase (EC 3.1.1.31), encoded by ERR1204039.contigs.RAST.CDS.623.
- 6-Phospho-D-gluconate + NADP+ => CO2 + NADPH + D-ribulose 5-phosphate(2-) in the cytosol. Phosphogluconate Dehydrogenase (EC 1.1.1.351, 1.1.1.44), encoded by ERR1204039.contigs.RAST.CDS.625.
- D-ribulose 5-phosphate(2-) <=> D-xylulose 5-phosphate(2-) in the cytosol. Ribulose 5-Phosphate 3-Epimerase (EC 5.1.3.1), encoded by ERR1204039.contigs.RAST.CDS.2685.
- alpha-D-Ribose 5-phosphate <=> D-ribulose 5-phosphate(2-) in the cytosol. Ribose-5-Phosphate Isomerase (EC 5.3.1.6), encoded by ERR1204039.contigs.RAST.CDS.899.
- 6-Phospho-D-gluconate + NAD+ => CO2 + NADH + D-ribulose 5-phosphate(2-) in the cytosol. phosphogluconate dehydrogenase, NAD-dependent, encoded by ERR1204039.contigs.RAST.CDS.625.
- D-Glucose 6-phosphate + NADP+ => 6-phospho-D-glucono-1,5-lactone + H+ + NADPH in the cytosol. glucose 6-phosphate dehydrogenase, encoded by ERR1204039.contigs.RAST.CDS.624.
- ATP + D-ribose => ADP + H+ + alpha-D-Ribose 5-phosphate in the cytosol. Ribokinase (EC 2.7.1.15), encoded by ERR1204039.contigs.RAST.CDS.2220 or ERR1204039.contigs.RAST.CDS.59 or ERR1204039.contigs.RAST.CDS.1644.
- ATP + alpha-D-Ribose 5-phosphate <=> AMP + H+ + 5-Phospho-alpha-D-ribose 1-diphosphate in the cytosol. Phosphoribosylpyrophosphate Synthetase (EC 2.7.6.1), encoded by ERR1204039.contigs.RAST.CDS.1510.
- ATP + D-ribulose => ADP + H+ + D-ribulose 5-phosphate(2-) in the cytosol. D-Ribulokinase (EC 2.7.1.47), encoded by ERR1204039.contigs.RAST.CDS.903.
- ATP + L-Ribulose => ADP + H+ + L-Ribulose 5-phosphate in the cytosol. L-ribulokinase (L-ribulose) (EC 2.7.1.16), encoded by ERR1204039.contigs.RAST.CDS.903.
- ATP + D-xylulose => ADP + H+ + D-xylulose 5-phosphate(2-) in the cytosol. Xylulokinase (EC 2.7.1.17), encoded by ERR1204039.contigs.RAST.CDS.1557.

Genes: ERR1204039.contigs.RAST.CDS.2220, ERR1204039.contigs.RAST.CDS.1644, ERR1204039.contigs.RAST.CDS.59, ERR1204039.contigs.RAST.CDS.3404, ERR1204039.contigs.RAST.CDS.1318, ERR1204039.contigs.RAST.CDS.88, ERR1204039.contigs.RAST.CDS.624, ERR1204039.contigs.RAST.CDS.625, ERR1204039.contigs.RAST.CDS.84, ERR1204039.contigs.RAST.CDS.2412, ERR1204039.contigs.RAST.CDS.3344, ERR1204039.contigs.RAST.CDS.623, ERR1204039.contigs.RAST.CDS.1510, ERR1204039.contigs.RAST.CDS.903, ERR1204039.contigs.RAST.CDS.2685, ERR1204039.contigs.RAST.CDS.899, ERR1204039.contigs.RAST.CDS.3036, ERR1204039.contigs.RAST.CDS.900, ERR1204039.contigs.RAST.CDS.1557